Methylglyoxal Metabolism in Bariatricus massiliensis AT12
Subsystem of EMBL GEMs Bariatricus massiliensis AT12, a genome-scale metabolic model of Bariatricus massiliensis AT12. It holds 4 reactions and 6 genes.
The model file names no subsystems; reactions are grouped by the subsystem or pathway that their identifiers have in BiGG, VMH, KEGG or MetaCyc, so a group may be only a fragment of its pathway.

1. Methylglyoxal synthase (MGSA), EC 4.2.3.3
   Dihydroxyacetone phosphate -> Methylglyoxal + Phosphate  (cytosol)
   Genes: WP_066731982.1 or WP_066732410.1 or WP_066737304.1 (can also be spontaneous)

2. Aldose reductase (methylglyoxal) (ALR2), EC 1.1.1.-
   H+ + Methylglyoxal + NADPH -> Acetol + NADP+  (cytosol)
   Genes: WP_066733913.1

3. Lactoylglutathione lyase (LGTHL), EC 4.4.1.5
   Reduced glutathione + Methylglyoxal -> (R)-S-Lactoylglutathione  (cytosol)
   Genes: WP_066731864.1

4. Hydroxyacylglutathione hydrolase (GLYOX), EC 3.1.2.6
   H2O + (R)-S-Lactoylglutathione -> Reduced glutathione + H+ + D-Lactate  (cytosol)
   Genes: WP_066735911.1